Pathway: Lipoic acid metabolism - Secundilactobacillus malefermentans
KEGG pathway lmae00785
Organism: Secundilactobacillus malefermentans (Prokaryotes > Bacteria > Bacilli > Secundilactobacillus)
Derived from the reference map by orthology, which does not show that the pathway is active here.
Only part of this genome's gene assignments is listed here.
Class: Metabolism > Metabolism of cofactors and vitamins

[Pyruvate oxidation, pyruvate => acetyl-CoA (module M00307, complete in this genome)]
Step 1: Pyruvate + Thiamin diphosphate => 2-(alpha-Hydroxyethyl)thiamine diphosphate. Pyruvate + Thiamin diphosphate <=> 2-(alpha-Hydroxyethyl)thiamine diphosphate + CO2 (R00014, EC 1.2.4.1). Catalysed by pyruvate dehydrogenase E1 component subunit alpha: pdhA (FGL90_00800); pyruvate dehydrogenase E1 component subunit beta: FGL90_00795.
Step 2: 2-(alpha-Hydroxyethyl)thiamine diphosphate + Enzyme N6-(lipoyl)lysine <=> [Dihydrolipoyllysine-residue acetyltransferase] S-acetyldihydrolipoyllysine + Thiamin diphosphate (R03270, EC 1.2.4.1). Catalysed by pyruvate dehydrogenase E1 component subunit alpha: pdhA; pyruvate dehydrogenase E1 component subunit beta: FGL90_00795.
Step 3: [Dihydrolipoyllysine-residue acetyltransferase] S-acetyldihydrolipoyllysine => Acetyl-CoA + Enzyme N6-(dihydrolipoyl)lysine. Acetyl-CoA + Enzyme N6-(dihydrolipoyl)lysine <=> CoA + [Dihydrolipoyllysine-residue acetyltransferase] S-acetyldihydrolipoyllysine (R02569, EC 2.3.1.12). Catalysed by pyruvate dehydrogenase E2 component (dihydrolipoyllysine-residue acetyltransferase): FGL90_00790.
Alternative to steps 1-3: Pyruvate => Acetyl-CoA. Pyruvate + CoA + NAD+ <=> Acetyl-CoA + CO2 + NADH + H+ (R00209, EC 1.2.1.104). Catalysed by pyruvate dehydrogenase E1 component subunit alpha: pdhA; pyruvate dehydrogenase E1 component subunit beta: FGL90_00795; dihydrolipoyl dehydrogenase: lpdA (FGL90_00785); pyruvate dehydrogenase E2 component (dihydrolipoyllysine-residue acetyltransferase): FGL90_00790.
Step 4: Enzyme N6-(dihydrolipoyl)lysine <=> Enzyme N6-(lipoyl)lysine. Enzyme N6-(dihydrolipoyl)lysine + NAD+ <=> Enzyme N6-(lipoyl)lysine + NADH + H+ (R07618, EC 1.8.1.4). Catalysed by dihydrolipoyl dehydrogenase: lpdA.

[Further reactions]
Dihydrolipoylprotein => Enzyme N6-(dihydrolipoyl)lysine. Dihydrolipoylprotein + Lipoyl-carrier protein E2 <=> Glycine cleavage system H + Enzyme N6-(dihydrolipoyl)lysine (R12432, EC 2.3.1.204). Catalysed by lipoyl-[GcvH]:protein N-lipoyltransferase: FGL90_06875.
Dihydrolipoylprotein <=> Lipoylprotein. Dihydrolipoylprotein + NAD+ <=> Lipoylprotein + NADH + H+ (R03815, EC 1.8.1.4). Catalysed by dihydrolipoyl dehydrogenase: lpdA.
(R)-Lipoate => Lipoyl-AMP. ATP + (R)-Lipoate <=> Diphosphate + Lipoyl-AMP (R07770, EC 6.3.1.20). Catalysed by lipoate---protein ligase: FGL90_03075, FGL90_05225, FGL90_05230.
Octanoic acid => [Lipoyl-carrier protein E2]-N6-octanoyl-L-lysine. ATP + Octanoic acid + Lipoyl-carrier protein E2 <=> [Lipoyl-carrier protein E2]-N6-octanoyl-L-lysine + AMP + Diphosphate (R12429, EC 6.3.1.20). Catalysed by lipoate---protein ligase: FGL90_03075, FGL90_05225, FGL90_05230.
(R)-Lipoate => Lipoylprotein. ATP + (R)-Lipoate + Glycine cleavage system H <=> Lipoylprotein + AMP + Diphosphate (R12433, EC 6.3.1.20). Catalysed by lipoate---protein ligase: FGL90_03075, FGL90_05225, FGL90_05230.
Dihydrolipoate => Dihydrolipoyl-AMP. ATP + Dihydrolipoate <=> Dihydrolipoyl-AMP + Diphosphate (R12434). Catalysed by lipoate---protein ligase: FGL90_03075, FGL90_05225, FGL90_05230.
(R)-Lipoate => Enzyme N6-(lipoyl)lysine. ATP + (R)-Lipoate + Lipoyl-carrier protein E2 <=> Enzyme N6-(lipoyl)lysine + AMP + Diphosphate (R12449, EC 6.3.1.20). Catalysed by lipoate---protein ligase: FGL90_03075, FGL90_05225, FGL90_05230.

[Modules complete in this genome]
Pyruvate oxidation, pyruvate => acetyl-CoA (M00307)
